D-Glutamine and D-glutamate metabolism in unclassified Clostridiales Family XIII. Incertae Sedis (metagenomic species pangenome msp_1840)
Subsystem of Gut microbiome atlas model msp_1840, a genome-scale metabolic model of unclassified Clostridiales Family XIII. Incertae Sedis (metagenomic species pangenome msp_1840). It holds 3 reactions.
The model file names no subsystems; reactions are grouped by the subsystem or pathway that their identifiers have in BiGG, VMH, KEGG or MetaCyc, so a group may be only a fragment of its pathway.

reaction | equation | compartment | EC | gene rule | PMID
rxn00193: L-Glutamate racemase | L-Glutamate ⇌ D-Glutamate | cytosol | 5.1.1.3 | - | -
rxn02008: UDP-N-acetylmuramoyl-L-alanine:D-glutamate ligase(ADP-forming) | ATP + D-Glutamate + UDP-N-acetylmuramoyl-L-alanine → ADP + Phosphate + H+ + UDP-N-acetylmuramoyl-L-alanyl-D-glutamate | cytosol | 6.3.2.9 | - | -
rxn02286: UDP-N-acetylmuramate:L-alanine ligase (ADP-forming) | ATP + L-Alanine + UDP-MurNAc → ADP + Phosphate + H+ + UDP-N-acetylmuramoyl-L-alanine | cytosol | 6.3.2.8 | - | -